# D-Amino acid metabolism - Nocardioides renjunii
KEGG pathway nrn00470
Organism: Nocardioides renjunii (Prokaryotes > Bacteria > Actinomycetota > Nocardioides)
Projected from a reference pathway through KEGG orthologs, so not all of it need apply to this organism.
Only part of this genome's gene assignments is listed here.
Class: Metabolism > Metabolism of other amino acids

Reactions
cis-4-Hydroxy-D-proline => 1-Pyrroline-4-hydroxy-2-carboxylate. cis-4-Hydroxy-D-proline + Oxygen <=> 1-Pyrroline-4-hydroxy-2-carboxylate + Hydrogen peroxide (R04221, EC 1.4.3.3). Catalysed by D-amino-acid oxidase: SHK17_04235.
D-Ornithine => 5-Amino-2-oxopentanoic acid. D-Ornithine + H2O + Oxygen <=> 5-Amino-2-oxopentanoic acid + Ammonia + Hydrogen peroxide (R02457, EC 1.4.3.3). Catalysed by D-amino-acid oxidase: SHK17_04235.
D-Arginine => 5-Guanidino-2-oxopentanoate. D-Arginine + H2O + Oxygen <=> 5-Guanidino-2-oxopentanoate + Ammonia + Hydrogen peroxide (R02923, EC 1.4.3.3). Catalysed by D-amino-acid oxidase: SHK17_04235.
L-Arginine <=> D-Arginine (R00567, EC 5.1.1.10). Catalysed by amino-acid racemase: SHK17_08960.
L-Alanine <=> D-Alanine (R00401, EC 5.1.1.1). Catalysed by alanine racemase: alr (SHK17_04395), alr (SHK17_19405).
L-Glutamine <=> D-Glutamine (R00579, EC 5.1.1.10). Catalysed by amino-acid racemase: SHK17_08960.
D-Glutamine => D-Glutamate. D-Glutamine + H2O <=> D-Glutamate + Ammonia (R01579, EC 3.5.1.2). Catalysed by phosphoribosylformylglycinamidine synthase subunit PurQ / glutaminase: purQ (SHK17_18665).
D-Glutamate => UDP-N-acetylmuramoyl-L-alanyl-D-glutamate. ATP + UDP-N-acetylmuramoyl-L-alanine + D-Glutamate <=> ADP + Orthophosphate + UDP-N-acetylmuramoyl-L-alanyl-D-glutamate (R02783, EC 6.3.2.9). Catalysed by UDP-N-acetylmuramoylalanine--D-glutamate ligase: murD (SHK17_13070).
L-Glutamate <=> D-Glutamate (R00260, EC 5.1.1.3). Catalysed by glutamate racemase: murI (SHK17_15270).
L-Serine <=> D-Serine (R00589, EC 5.1.1.10). Catalysed by amino-acid racemase: SHK17_08960.
L-Ornithine <=> D-Ornithine (R00672, EC 5.1.1.10). Catalysed by amino-acid racemase: SHK17_08960.
L-Cysteine <=> D-Cysteine (R00903, EC 5.1.1.10). Catalysed by amino-acid racemase: SHK17_08960.
D-Proline => 1-Pyrroline-2-carboxylate. D-Proline + Oxygen <=> 1-Pyrroline-2-carboxylate + Hydrogen peroxide (R02894, EC 1.4.3.3). Catalysed by D-amino-acid oxidase: SHK17_04235.
LL-2,6-Diaminoheptanedioate <=> meso-2,6-Diaminoheptanedioate (R02735, EC 5.1.1.7). Catalysed by diaminopimelate epimerase: dapF (SHK17_17555).
meso-2,6-Diaminoheptanedioate => L-Lysine. meso-2,6-Diaminoheptanedioate <=> L-Lysine + CO2 (R00451, EC 4.1.1.20). Catalysed by diaminopimelate decarboxylase: lysA (SHK17_06690), SHK17_16845.
L-Lysine <=> D-Lysine (R00460, EC 5.1.1.10). Catalysed by amino-acid racemase: SHK17_08960.
